IMP biosynthesis via de novo pathway in Muricoccus pecuniae

Class: Purine metabolism. Proteins placed by automatic annotation (unreviewed entries).

Sub-pathway: IMP from 5-formamido-1-(5-phospho-D-ribosyl)imidazole-4-carboxamide
Step 1 of 1: IMP cyclohydrolase (EC 3.5.4.10); phosphoribosylaminoimidazolecarboxamide formyltransferase (EC 2.1.2.3). Genes: purH (FHS87_003728, A0A840YLM3)
  IMP + H2O = 5-formamido-1-(5-phospho-D-ribosyl)imidazole-4-carboxamide [RHEA:18445]
  (6R)-10-formyltetrahydrofolate + 5-amino-1-(5-phospho-beta-D-ribosyl)imidazole-4-carboxamide = 5-formamido-1-(5-phospho-D-ribosyl)imidazole-4-carboxamide + (6S)-5,6,7,8-tetrahydrofolate [RHEA:22192]

Sub-pathway: N(1)-(5-phospho-D-ribosyl)glycinamide from 5-phospho-alpha-D-ribose 1-diphosphate
Step 1 of 2: amidophosphoribosyltransferase (EC 2.4.2.14). Genes: purF (FHS87_000546, A0A840Y990)
  5-phospho-beta-D-ribosylamine + L-glutamate + diphosphate = 5-phospho-alpha-D-ribose 1-diphosphate + L-glutamine + H2O [RHEA:14905]
Step 2 of 2: phosphoribosylamine--glycine ligase (EC 6.3.4.13). Genes: purD (FHS87_003207, A0A840YK07)
  5-phospho-beta-D-ribosylamine + glycine + ATP = N(1)-(5-phospho-beta-D-ribosyl)glycinamide + ADP + phosphate + H(+) [RHEA:17453]

Sub-pathway: N(2)-formyl-N(1)-(5-phospho-D-ribosyl)glycinamide from N(1)-(5-phospho-D-ribosyl)glycinamide (10-formyl THF route)
Step 1 of 1: phosphoribosylglycinamide formyltransferase 1 (EC 2.1.2.2). Genes: purN (FHS87_002618, A0A840Y332)
  N(1)-(5-phospho-beta-D-ribosyl)glycinamide + (6R)-10-formyltetrahydrofolate = N(2)-formyl-N(1)-(5-phospho-beta-D-ribosyl)glycinamide + (6S)-5,6,7,8-tetrahydrofolate + H(+) [RHEA:15053]

Sub-pathway: 5-amino-1-(5-phospho-D-ribosyl)imidazole from N(2)-formyl-N(1)-(5-phospho-D-ribosyl)glycinamide
Step 1 of 2: phosphoribosylformylglycinamidine synthase (EC 6.3.5.3). Genes: purL (FHS87_000925, A0A840XYD5), purS (FHS87_000936, A0A840Y967)
  N(2)-formyl-N(1)-(5-phospho-beta-D-ribosyl)glycinamide + L-glutamine + ATP + H2O = 2-formamido-N(1)-(5-O-phospho-beta-D-ribosyl)acetamidine + L-glutamate + ADP + phosphate + H(+) [RHEA:17129]
Step 1 of 2: phosphoribosylformylglycinamidine synthase (EC 6.3.5.3); glutaminase (EC 3.5.1.2). Genes: purQ (FHS87_000934, A0A840XWN5)
  N(2)-formyl-N(1)-(5-phospho-beta-D-ribosyl)glycinamide + L-glutamine + ATP + H2O = 2-formamido-N(1)-(5-O-phospho-beta-D-ribosyl)acetamidine + L-glutamate + ADP + phosphate + H(+) [RHEA:17129]
  L-glutamine + H2O = L-glutamate + NH4(+) [RHEA:15889]
Step 2 of 2: phosphoribosylformylglycinamidine cyclo-ligase (EC 6.3.3.1). Genes: purM (FHS87_002619, A0A840YDW4)
  2-formamido-N(1)-(5-O-phospho-beta-D-ribosyl)acetamidine + ATP = 5-amino-1-(5-phospho-beta-D-ribosyl)imidazole + ADP + phosphate + H(+) [RHEA:23032]

Sub-pathway: 5-amino-1-(5-phospho-D-ribosyl)imidazole-4-carboxylate from 5-amino-1-(5-phospho-D-ribosyl)imidazole (N5-CAIR route)
Step 1 of 2: 5-(carboxyamino)imidazole ribonucleotide synthase (EC 6.3.4.18). Genes: purK (FHS87_002847, A0A840Y230)
  5-amino-1-(5-phospho-beta-D-ribosyl)imidazole + hydrogencarbonate + ATP = 5-carboxyamino-1-(5-phospho-D-ribosyl)imidazole + ADP + phosphate + 2 H(+) [RHEA:19317]
Step 2 of 2: 5-(carboxyamino)imidazole ribonucleotide mutase (EC 5.4.99.18). Genes: purE (FHS87_002846, A0A840YKN9)
  5-carboxyamino-1-(5-phospho-D-ribosyl)imidazole + H(+) = 5-amino-1-(5-phospho-D-ribosyl)imidazole-4-carboxylate [RHEA:13193]

Sub-pathway: 5-amino-1-(5-phospho-D-ribosyl)imidazole-4-carboxamide from 5-amino-1-(5-phospho-D-ribosyl)imidazole-4-carboxylate
Step 1 of 2: phosphoribosylaminoimidazolesuccinocarboxamide synthase (EC 6.3.2.6). Genes: purC (FHS87_000937, A0A840XVY0)
  5-amino-1-(5-phospho-D-ribosyl)imidazole-4-carboxylate + L-aspartate + ATP = (2S)-2-[5-amino-1-(5-phospho-beta-D-ribosyl)imidazole-4-carboxamido]succinate + ADP + phosphate + 2 H(+) [RHEA:22628]
Step 2 of 2: adenylosuccinate lyase (EC 4.3.2.2). Genes: FHS87_000942 (A0A840YG78)
  N(6)-(1,2-dicarboxyethyl)-AMP = fumarate + AMP [RHEA:16853]
  (2S)-2-[5-amino-1-(5-phospho-beta-D-ribosyl)imidazole-4-carboxamido]succinate = 5-amino-1-(5-phospho-beta-D-ribosyl)imidazole-4-carboxamide + fumarate [RHEA:23920]

Sub-pathway: formate from 10-formyl-5,6,7,8-tetrahydrofolate
Step 1 of 1: formyltetrahydrofolate deformylase (EC 3.5.1.10). Genes: purU (FHS87_001332, A0A840YH90)
  (6R)-10-formyltetrahydrofolate + H2O = (6S)-5,6,7,8-tetrahydrofolate + formate + H(+) [RHEA:19833]

Not placed at a step:
Other members. Genes: FHS87_001178 (A0A840YF82)
